A KEGG organism pathway
Organism: Sulfitobacter alexandrii (Prokaryotes > Bacteria > Alphaproteobacteria > Sulfitobacter)
Projected from a reference pathway through KEGG orthologs, so not all of it need apply to this organism.

## Reactions
- Chloroacetaldehyde => Chloroacetic acid. Chloroacetaldehyde + NAD+ + H2O <=> Chloroacetic acid + NADH + H+ (R05286, EC 1.2.1.3). Catalysed by aldehyde dehydrogenase (NAD+): BOO69_16395, BOO69_16530.
- Chloroacetic acid => Glycolate. Chloroacetic acid + H2O <=> Glycolate + Hydrochloric acid (R05287, EC 3.8.1.2, 3.8.1.3). Catalysed by 2-haloacid dehalogenase: BOO69_04500; haloacetate dehalogenase: BOO69_09885.
- trans-3-Chloro-2-propene-1-ol => trans-3-Chloroallyl aldehyde. trans-3-Chloro-2-propene-1-ol + NAD+ <=> trans-3-Chloroallyl aldehyde + NADH + H+ (R05233, EC 1.1.1.1). Catalysed by S-(hydroxymethyl)glutathione dehydrogenase / alcohol dehydrogenase: BOO69_04470, BOO69_04745; alcohol dehydrogenase, propanol-preferring: BOO69_07490.
- trans-3-Chloroallyl aldehyde => trans-3-Chloroacrylic acid. trans-3-Chloroallyl aldehyde + H2O <=> trans-3-Chloroacrylic acid + 2 H+ (R05237, EC 1.2.1.3). Catalysed by aldehyde dehydrogenase (NAD+): BOO69_16395, BOO69_16530.
- cis-3-Chloro-2-propene-1-ol => cis-3-Chloroallyl aldehyde. cis-3-Chloro-2-propene-1-ol + NAD+ <=> cis-3-Chloroallyl aldehyde + NADH + H+ (R05234, EC 1.1.1.1). Catalysed by S-(hydroxymethyl)glutathione dehydrogenase / alcohol dehydrogenase: BOO69_04470, BOO69_04745; alcohol dehydrogenase, propanol-preferring: BOO69_07490.
- cis-3-Chloroallyl aldehyde => cis-3-Chloroacrylic acid. cis-3-Chloroallyl aldehyde + H2O <=> cis-3-Chloroacrylic acid + 2 H+ (R05238, EC 1.2.1.3). Catalysed by aldehyde dehydrogenase (NAD+): BOO69_16395, BOO69_16530.

This pathway is Chloroalkane and chloroalkene degradation - Sulfitobacter alexandrii.
KEGG pathway suam00625
Class: Metabolism > Xenobiotics biodegradation and metabolism
